Organism: Botryobasidium botryosum FD-172 SS1. Proteins placed by automatic annotation (unreviewed entries).

Sub-pathway: L-tryptophan from chorismate
Step 4 of 5: indole-3-glycerol-phosphate synthase (EC 4.1.1.48); phosphoribosylanthranilate isomerase (EC 5.3.1.24); anthranilate synthase (EC 4.1.3.27). Genes: BOTBODRAFT_34828 (A0A067MJB7)
  1-(2-carboxyphenylamino)-1-deoxy-D-ribulose 5-phosphate + H(+) = (1S,2R)-1-C-(indol-3-yl)glycerol 3-phosphate + CO2 + H2O [RHEA:23476]
  N-(5-phospho-beta-D-ribosyl)anthranilate = 1-(2-carboxyphenylamino)-1-deoxy-D-ribulose 5-phosphate [RHEA:21540]
  chorismate + L-glutamine = anthranilate + pyruvate + L-glutamate + H(+) [RHEA:21732]
Step 5 of 5: tryptophan synthase (EC 4.2.1.20). Genes: BOTBODRAFT_620488 (A0A067LUR0)
  (1S,2R)-1-C-(indol-3-yl)glycerol 3-phosphate + L-serine = D-glyceraldehyde 3-phosphate + L-tryptophan + H2O [RHEA:10532]

Not placed at a step:
Other members. Genes: BOTBODRAFT_28849 (A0A067N2W2)

Pathway: L-tryptophan biosynthesis (amino-acid biosynthesis) in Botryobasidium botryosum FD-172 SS1.
